One subsystem of EMBL GEMs Arenibacter latericius DSM 15913, a genome-scale metabolic model of Arenibacter latericius DSM 15913: 3 reactions and 2 genes.
The model file names no subsystems; reactions are grouped by the subsystem or pathway that their identifiers have in BiGG, VMH, KEGG or MetaCyc, so a group may be only a fragment of its pathway.

reaction | equation | compartment | EC | gene rule | PMID
L-2,3,4,5-tetrahydrodipicolinate N2-acetyltransferase | Acetyl-CoA + H2O + 2,3,4,5-Tetrahydrodipicolinate -> Coenzyme A + N-Acetyl-L-2-amino-6-oxopimelate | cytosol | 2.3.1.89 | WP_026810660.1 | -
E N-acetyl-L,L-diaminopimelate aminotransferase | L-Glutamate + N-Acetyl-L-2-amino-6-oxopimelate <-> 2-Oxoglutarate + N6-Acetyl-LL-2,6-diaminoheptanedioate | cytosol | 2.6.1.- | WP_026809185.1 | -
N-acetyl-L,L-diaminopimelate deacetylase | H2O + N6-Acetyl-LL-2,6-diaminoheptanedioate <-> LL-2,6-Diaminoheptanedioate + Acetate | cytosol | 3.5.1.47 | - | -

Subsystem: Lysine biosynthesis